S-adenosylmethioninamine biosynthesis in Flammeovirga pacifica

Class: Amine and polyamine biosynthesis. Proteins placed by automatic annotation (unreviewed entries).

Sub-pathway: S-adenosylmethioninamine from S-adenosyl-L-methionine
Step 1 of 1: adenosylmethionine decarboxylase (EC 4.1.1.50). Genes: speH (NH26_00910, A0A1S1YVI0)
  S-adenosyl-L-methionine + H(+) = S-adenosyl 3-(methylsulfanyl)propylamine + CO2 [RHEA:15981]
